Lipoate biosynthesis in Candidatus Evansia muelleri

Genome GCA_000953435.1 (Gammaproteobacteria); 2 of 3 orthologous groups present.

- LipA, Lipoate synthase (COG0320; EC 2.8.1.8): CEM_135 (CDZ16403.1, 301 aa)
- LipB, Lipoate-protein ligase B (COG0321; EC 2.3.1.181): CEM_134 (CDZ16402.1, 228 aa)
Not found in this genome: LplA (COG0095)
